Organism: Nonomuraea phyllanthi. Proteins placed by automatic annotation (unreviewed entries).

Member: 3-hydroxyacyl-CoA dehydrogenase (EC 1.1.1.35). Genes: FH608_026355 (A0A5C4W6Q8)
  a (3S)-3-hydroxyacyl-CoA + NAD(+) = a 3-oxoacyl-CoA + NADH + H(+) [RHEA:22432]

Pathway: fatty acid beta-oxidation (lipid metabolism) in Nonomuraea phyllanthi.
